Phosphatidylethanolamine biosynthesis in Breznakibacter xylanolyticus

Class: Phospholipid metabolism. Proteins placed by automatic annotation (unreviewed entries).

Sub-pathway: phosphatidylethanolamine from CDP-diacylglycerol
Step 2 of 2: phosphatidylserine decarboxylase (EC 4.1.1.65). Genes: psd (LX69_03047, A0A2W7N4N8)
  a 1,2-diacyl-sn-glycero-3-phospho-L-serine + H(+) = a 1,2-diacyl-sn-glycero-3-phosphoethanolamine + CO2 [RHEA:20828]
